Ubiquinone biosynthesis in Dokdonia 4H-3-7-5

Genome GCF_000212355.1 (Bacteroidota); 5 of 9 orthologous groups present.

- UbiA, 4-hydroxybenzoate polyprenyltransferase (COG0382; EC 2.5.1.39): KRODI_RS07260 (WP_013750943.1, 301 aa), KRODI_RS11560 (WP_013751783.1, 306 aa)
  an all-trans-polyprenyl diphosphate + 4-hydroxybenzoate = a 4-hydroxy-3-(all-trans-polyprenyl)benzoate + diphosphate
- UbiH, 2-polyprenyl-6-methoxyphenol hydroxylase (COG0654; EC 1.14.13.240): KRODI_RS02590 (WP_041295598.1, 484 aa), KRODI_RS09595 (WP_013751408.1, 466 aa)
  a 2-(all-trans-polyprenyl)phenol + NADPH + O2 + H(+) = a 3-(all-trans-polyprenyl)benzene-1,2-diol + NADP(+) + H2O
- AarF, Probable protein kinase of UbiI (COG0661): KRODI_RS00815 (WP_013749663.1, 441 aa)
- UbiG, 2-polyprenyl-6-hydroxyphenol methylase (COG2227; EC 2.1.1.222): KRODI_RS00160 (WP_013749531.1, 236 aa), KRODI_RS05875 (WP_013750667.1, 277 aa), KRODI_RS08855 (WP_013751260.1, 267 aa), KRODI_RS12665 (WP_013752008.1, 235 aa)
  a 3-(all-trans-polyprenyl)benzene-1,2-diol + S-adenosyl-L-methionine = a 2-methoxy-6-(all-trans-polyprenyl)phenol + S-adenosyl-L-homocysteine + H(+)
- COQ4, Ubiquinone biosynthesis protein COQ4 (COG5031; EC 4.1.1.130): KRODI_RS03570 (WP_013750205.1, 156 aa)
  a 4-hydroxy-3-methoxy-5-(all-trans-polyprenyl)benzoate + H(+) = a 2-methoxy-6-(all-trans-polyprenyl)phenol + CO2
Not found in this genome: UbiC (COG3161), UbiD (COG0043), UbiX (COG0163), COQ7 (COG2941)
